# Redox homeostasis > thiol-based redox regulation > peroxiredoxin activities > typical 2-Cys peroxiredoxin (2-CysPrx)

Organism: Miscanthus sinensis
Source: MapMan bin assignment (PLAZA 5.0)

Genes assigned to this bin (2):
- Misin07G346800
- Misin08G156300

Identifier: 10.4.2.1
Parent bin: Redox homeostasis > thiol-based redox regulation > peroxiredoxin activities
